Riboflavin metabolism - Vigna angularis (adzuki bean)
KEGG pathway var00740
Organism: Vigna angularis (adzuki bean) (Eukaryotes > Plants > Eudicots > Pea family)
The steps and any description are KEGG's general ones. This genome's genes are matched to them by orthology.
Class: Metabolism > Metabolism of cofactors and vitamins

Riboflavin biosynthesis, plants and bacteria, GTP => riboflavin/FMN/FAD (module M00125, complete in this genome)
1) GTP => 2,5-Diamino-6-(5-phospho-D-ribosylamino)pyrimidin-4(3H)-one. GTP + 4 H2O <=> Formate + 2,5-Diamino-6-(5-phospho-D-ribosylamino)pyrimidin-4(3H)-one + 2 Orthophosphate (R00425, EC 3.5.4.25). Catalysed by 3,4-dihydroxy 2-butanone 4-phosphate synthase / GTP cyclohydrolase II: 108322214, 108325730, 108333289, 108341013.
2) 2,5-Diamino-6-(5-phospho-D-ribosylamino)pyrimidin-4(3H)-one => 5-Amino-6-(5'-phosphoribosylamino)uracil. 2,5-Diamino-6-(5-phospho-D-ribosylamino)pyrimidin-4(3H)-one + H2O <=> 5-Amino-6-(5'-phosphoribosylamino)uracil + Ammonia (R03459, EC 3.5.4.26). Catalysed by diaminohydroxyphosphoribosylaminopyrimidine deaminase / 5-amino-6-(5-phosphoribosylamino)uracil reductase: 108329620, 108346856.
3) 5-Amino-6-(5'-phosphoribosylamino)uracil => 5-Amino-6-(5'-phospho-D-ribitylamino)uracil. 5-Amino-6-(5'-phospho-D-ribitylamino)uracil + NADP+ <=> 5-Amino-6-(5'-phosphoribosylamino)uracil + NADPH + H+ (R03458, EC 1.1.1.193). Catalysed by diaminohydroxyphosphoribosylaminopyrimidine deaminase / 5-amino-6-(5-phosphoribosylamino)uracil reductase: 108329620, 108346856.
4) 5-Amino-6-(5'-phospho-D-ribitylamino)uracil => 5-Amino-6-(1-D-ribitylamino)uracil. 5-Amino-6-(5'-phospho-D-ribitylamino)uracil + H2O <=> 5-Amino-6-(1-D-ribitylamino)uracil + Orthophosphate (R07280, EC 3.1.3.104). Catalysed by FMN hydrolase / 5-amino-6-(5-phospho-D-ribitylamino)uracil phosphatase: 108327943; 5-amino-6-(5-phospho-D-ribitylamino)uracil phosphatase: 108346861.
5) New starting compound: D-Ribulose 5-phosphate => L-3,4-Dihydroxybutan-2-one 4-phosphate. D-Ribulose 5-phosphate <=> L-3,4-Dihydroxybutan-2-one 4-phosphate + Formate (R07281, EC 4.1.99.12). Catalysed by 3,4-dihydroxy 2-butanone 4-phosphate synthase / GTP cyclohydrolase II: 108322214, 108325730, 108333289, 108341013.
6) 5-Amino-6-(1-D-ribitylamino)uracil + L-3,4-Dihydroxybutan-2-one 4-phosphate => 6,7-Dimethyl-8-(D-ribityl)lumazine. 5-Amino-6-(1-D-ribitylamino)uracil + L-3,4-Dihydroxybutan-2-one 4-phosphate <=> 6,7-Dimethyl-8-(D-ribityl)lumazine + 2 H2O + Orthophosphate (R04457, EC 2.5.1.78). Catalysed by 6,7-dimethyl-8-ribityllumazine synthase: 108347865.
7) 6,7-Dimethyl-8-(D-ribityl)lumazine => Riboflavin. 2 6,7-Dimethyl-8-(D-ribityl)lumazine <=> Riboflavin + 5-Amino-6-(1-D-ribitylamino)uracil (R00066, EC 2.5.1.9). Catalysed by riboflavin synthase: 108339571.
8) Riboflavin => FMN. ATP + Riboflavin <=> ADP + FMN (R00549, EC 2.7.1.26). Catalysed by riboflavin kinase / FMN hydrolase: 108323748, 108332528.
9) FMN => FAD. ATP + FMN <=> Diphosphate + FAD (R00161, EC 2.7.7.2). Catalysed by FAD synthetase: 108325136.

Further reactions
FMN => Riboflavin. FMN + H2O <=> Riboflavin + Orthophosphate (R00548, EC 3.1.3.102, 3.1.3.2). Catalysed by tartrate-resistant acid phosphatase type 5: 108333853, 108333854, 108333855, 108347881, 108347896; FMN hydrolase / 5-amino-6-(5-phospho-D-ribitylamino)uracil phosphatase: 108327943; riboflavin kinase / FMN hydrolase: 108323748, 108332528.
FAD => FMN. FAD + H2O <=> AMP + FMN (R00160, EC 3.6.1.18, 3.6.1.9). Catalysed by ectonucleotide pyrophosphatase/phosphodiesterase family member 1/3: 108322900, 108345865; ADP-ribose/FAD diphosphatase: 108324319, 108327071.
Prenol => Dimethylallyl phosphate. Prenol + ATP <=> Dimethylallyl phosphate + ADP (R12897, EC 2.7.1.-). Catalysed by hydroxyethylthiazole kinase: 108324327, 108344412.

Modules complete in this genome
Riboflavin biosynthesis, plants and bacteria, GTP => riboflavin/FMN/FAD (M00125)
